EMBL GEMs Solibacillus silvestris DSM 12223: Oxidative Phosphorylation
Organism: Solibacillus silvestris DSM 12223
14 reactions and 20 genes.
The model file names no subsystems; reactions are grouped by the subsystem or pathway that their identifiers have in BiGG, VMH, KEGG or MetaCyc, so a group may be only a fragment of its pathway.

reaction | equation | compartment | EC | gene rule | PMID
CA2abc: Calcium transport via ABC system | ATP [cytosol] + H2O [cytosol] + Calcium [extracellular space] → ADP [cytosol] + Calcium [cytosol] + H+ [cytosol] + Phosphate [cytosol] | several | 3.6.3.8 | WP_008407484.1 | -
G3PD5: Glycerol-3-phosphate dehydrogenase (ubiquinone-8) | Glycerol 3-phosphate + Ubiquinone-8 → Dihydroxyacetone phosphate + Ubiquinol-8 | cytosol | - | WP_008403961.1 | -
G3PD6: Glycerol-3-phosphate dehydrogenase (menaquinone-8) | Glycerol 3-phosphate + Menaquinone 8 → Dihydroxyacetone phosphate + Menaquinol 8 | cytosol | - | WP_008403961.1 | -
G3PD7: Glycerol-3-phosphate dehydrogenase (demethylmenaquinone-8) | 2-Demethylmenaquinone 8 + Glycerol 3-phosphate → 2-Demethylmenaquinol 8 + Dihydroxyacetone phosphate | cytosol | 1.1.99.5 | WP_008403961.1 | -
GLCDpp: Glucose dehydrogenase (ubiquinone-8 as acceptor) (periplasm) | Ubiquinone-8 [cytosol] + D-Glucose [periplasm] + H2O [periplasm] → Ubiquinol-8 [cytosol] + D-Gluconate [periplasm] + H+ [periplasm] | several | - | WP_008405914.1 | -
L_LACD2: L-Lactate dehydrogenase (ubiquinone) | L-Lactate + Ubiquinone-8 → Pyruvate + Ubiquinol-8 | cytosol | 1.1.2.3 | WP_008407439.1 and WP_008407441.1 and WP_008407443.1 | -
POX: Pyruvate oxidase | H2O + Pyruvate + Ubiquinone-8 → Acetate + CO2 + Ubiquinol-8 | cytosol | - | WP_008404111.1 | -
L_LACD3: L-Lactate dehydrogenase (menaquinone) | L-Lactate + Menaquinone 8 → Menaquinol 8 + Pyruvate | cytosol | 1.1.2.3 | WP_008407439.1 and WP_008407441.1 and WP_008407443.1 | -
NADH10: NADH dehydrogenase (menaquinone-8 & 0 protons) | H+ + Menaquinone 8 + NADH → Menaquinol 8 + NAD+ | cytosol | - | WP_008403545.1 | -
NADPHQR2: NADPH Quinone Reductase (Ubiquinone-8) | H+ + NADPH + Ubiquinone-8 → NADP+ + Ubiquinol-8 | cytosol | - | WP_008403917.1 | -
NADPHQR3: NADPH Quinone Reductase (Menaquinone-8) | H+ + Menaquinone 8 + NADPH → Menaquinol 8 + NADP+ | cytosol | - | WP_008403545.1 | -
QRr | H+ + NADPH + Ubiquinone → NADP+ + Ubiquinol | cytosol | - | WP_039967066.1 | -
SUCD4: Succinate dehyrdogenase | FADH2 + Ubiquinone-8 → FAD + Ubiquinol-8 | cytosol | - | WP_008405036.1 and WP_008405037.1 and WP_008405039.1 | -
TRDR: Thioredoxin reductase (NADPH) | H+ + NADPH + Oxidized thioredoxin → NADP+ + Reduced thioredoxin | cytosol | 1.8.1.9 | WP_008405559.1 or WP_008405890.1 or WP_008406022.1 or WP_008406407.1 or WP_008406656.1 or WP_008407209.1 or WP_008408698.1 | -

Genes: WP_008407484.1, WP_008403961.1, WP_008405914.1, WP_008407439.1, WP_008407441.1, WP_008407443.1, WP_008403545.1, WP_008403917.1, WP_008404111.1, WP_039967066.1, WP_008405036.1, WP_008405037.1, WP_008405039.1, WP_008405559.1, WP_008405890.1, WP_008406022.1, WP_008406407.1, WP_008406656.1, WP_008407209.1, WP_008408698.1